Malonyl-CoA biosynthesis in Thamnidium elegans

Class: Lipid metabolism. Proteins placed by automatic annotation (unreviewed entries).

Sub-pathway: malonyl-CoA from acetyl-CoA
Step 1 of 1: biotin carboxylase (EC 6.3.4.14); acetyl-CoA carboxylase (EC 6.4.1.2). Genes: INT48_003297 (A0A8H7VVU5)
  N(6)-biotinyl-L-lysyl-[protein] + hydrogencarbonate + ATP = N(6)-carboxybiotinyl-L-lysyl-[protein] + ADP + phosphate + H(+) [RHEA:13501]
  hydrogencarbonate + acetyl-CoA + ATP = malonyl-CoA + ADP + phosphate + H(+) [RHEA:11308]
